Nucleotides and nucleic acids in Halanaerobium congolense WG6
Subsystem of EMBL GEMs Halanaerobium congolense WG6, a genome-scale metabolic model of Halanaerobium congolense WG6. It holds 5 reactions and 2 genes.
The model file names no subsystems; reactions are grouped by the subsystem or pathway that their identifiers have in BiGG, VMH, KEGG or MetaCyc, so a group may be only a fragment of its pathway.

- H2O + 3'-AMP => Adenosine + Phosphate in the cytosol. 3  nucleotidase  3  AMP (EC 3.1.3.6), encoded by C7954_RS02520.
- H2O + 3'-UMP => Phosphate + Uridine in the cytosol. 3  nucleotidase  3  UMP (EC 3.1.3.6), encoded by C7954_RS02520.
- H2O + 3'-cmp => Cytidine + Phosphate in the cytosol. 3  nucleotidase  3  cMP (EC 3.1.3.6), encoded by C7954_RS02520.
- H2O + 3'-GMP => Guanosine + Phosphate in the cytosol. 3  nucleotidase  guanosine 3  phosphate (EC 3.1.3.6), encoded by C7954_RS02520.
- ATP + 2-(Formamido)-N1-(5-phospho-D-ribosyl)acetamidine => ADP + 5-amino-1-(5-phospho-D-ribosyl)imidazole + H+ + Phosphate in the cytosol. Phosphoribosylaminoimidazole synthetase (EC 6.3.3.1), encoded by WP_073157250.1.

Genes: C7954_RS02520, WP_073157250.1